Osmoregulated periplasmic glucan (OPG) biosynthesis in Falsiruegeria litorea R37

Class: Glycan metabolism. Proteins placed by automatic annotation (unreviewed entries).

Other members. Genes: mdoG (TRL7639_03011, A0A1Y5T5I9)
